Organism: Cariama cristata. Proteins placed by automatic annotation (unreviewed entries).

Member: 4-hydroxybenzoate polyprenyltransferase (EC 2.5.1.39). Genes: N322_01748 (A0A091LM26)
  all-trans-decaprenyl diphosphate + 4-hydroxybenzoate = 4-hydroxy-3-(all-trans-decaprenyl)benzoate + diphosphate [RHEA:44564]
  menadiol + (2E,6E,10E)-geranylgeranyl diphosphate = menaquinol-4 + diphosphate [RHEA:74083]
Other members. Genes: N322_11104 (A0A091MA41), N322_11651 (A0A091MAZ5)

Pathway: ubiquinone biosynthesis (cofactor biosynthesis) in Cariama cristata.
